# Nme2
Organism: Rattus norvegicus (translated from human by orthology)
Modification: phosphorylation
Protein name: Nucleoside diphosphate kinase B

Substrates and sites (the sources may list a subunit or partner of the modifying enzyme):
1. Gnb1: His266 [PhosphoSite]
2. Kcnn4: His356 [SIGNOR; PMID 17157250, 18796614]
3. Nme2: Ser44 [HPRD, KEA, PhosphoSite, SIGNOR, phosphoELM; PMID 8245015]; His118 [HPRD, KEA, PhosphoSite, SIGNOR; PMID 1851158, 8132589]